MapMan bin: Phytohormone action > signalling peptides > CRP (cysteine-rich-peptide) category > STIG1-peptide activity > STIG1/GRI-precursor polypeptide
Species: Davidia involucrata
Database: MapMan bin assignment (PLAZA 5.0)
Identifier: 11.10.2.2.1
Parent bin: Phytohormone action > signalling peptides > CRP (cysteine-rich-peptide) category > STIG1-peptide activity

Genes assigned to this bin (10):
Dinv40787, Dinv20086, Dinv20088, Dinv29759, Dinv13928, Dinv20087, Dinv20093, Dinv14922, Dinv40782, Dinv44367
